One subsystem of PanModel (Yeast-Species-GEMs, pan), a genome-scale metabolic model of Saccharomyces cerevisiae S288C: 216 reactions and 19 genes (part 1 of 2).

1. 4PP-IP5 pyrophosphorylation to 4,5-PP2-IP4, EC 2.7.4.21
   4-diphospho-1D-myo-inositol pentakisphosphate + ATP + 2 H+ => 4,5-bis(diphospho)-1D-myo-inositol tetrakisphosphate + ADP + H2O  (cytoplasm)
   Genes: KCS1 [YDR017C]

2. 5-diphosphoinositol-1,2,3,4,6-pentakisphosphate synthase, EC 2.7.4.21
   ATP + H+ + myo-inositol hexakisphosphate => 5-diphospho-1D-myo-inositol pentakisphosphate + ADP  (cytoplasm)
   Genes: KCS1 [YDR017C]

3. 6PP-IP5 pyrophosphorylation to 5,6-PP2-IP4, EC 2.7.4.21
   6-diphospho-1D-myo-inositol pentakisphosphate + ATP + 2 H+ => 5,6-bis(diphospho)-1D-myo-inositol tetrakisphosphate + ADP + H2O  (cytoplasm)
   Genes: KCS1 [YDR017C]

4. diphosphoinositol-1,3,4,6-tetrakisphosphate synthase, EC 2.7.4.21
   ATP + 5 H+ + myo-inositol 1,3,4,5,6-pentakisphosphate + 2 phosphate => 5,6-bis(diphospho)-1D-myo-inositol tetrakisphosphate + ADP + 2 H2O  (cytoplasm)
   Genes: KCS1 [YDR017C]

5. myo-inositol 1-phosphatase, EC 3.1.3.25
   1D-myo-inositol 1-phosphate + H2O => myo-inositol + phosphate  (cytoplasm)
   Genes: INM1 [YHR046C]

6. CDP-diacylglycerol synthase (1-16:0, 2-16:1), ER membrane, EC 2.7.7.41
   H+ + phosphatidate (1-16:0, 2-16:1) + CTP <=> diphosphate + CDP-diacylglycerol (1-16:0, 2-16:1)  (endoplasmic reticulum membrane)
   Genes: CDS1 [YBR029C]

7. PI synthase (1-16:0, 2-16:1), ER membrane, EC 2.7.8.11
   CDP-diacylglycerol (1-16:0, 2-16:1) + myo-inositol => H+ + CMP + 1-phosphatidyl-1D-myo-inositol (1-16:0, 2-16:1)  (endoplasmic reticulum membrane)
   Genes: PIS1 [YPR113W]

8. CDP-diacylglycerol synthase (1-16:1, 2-16:1), ER membrane, EC 2.7.7.41
   H+ + phosphatidate (1-16:1, 2-16:1) + CTP <=> diphosphate + CDP-diacylglycerol (1-16:1, 2-16:1)  (endoplasmic reticulum membrane)
   Genes: CDS1 [YBR029C]

9. PI synthase (1-16:1, 2-16:1), ER membrane, EC 2.7.8.11
   CDP-diacylglycerol (1-16:1, 2-16:1) + myo-inositol => H+ + CMP + 1-phosphatidyl-1D-myo-inositol (1-16:1, 2-16:1)  (endoplasmic reticulum membrane)
   Genes: PIS1 [YPR113W]

10. CDP-diacylglycerol synthase (1-18:0, 2-16:1), ER membrane, EC 2.7.7.41
   H+ + phosphatidate (1-18:0, 2-16:1) + CTP <=> diphosphate + CDP-diacylglycerol (1-18:0, 2-16:1)  (endoplasmic reticulum membrane)
   Genes: CDS1 [YBR029C]

11. PI synthase (1-18:0, 2-16:1), ER membrane, EC 2.7.8.11
   CDP-diacylglycerol (1-18:0, 2-16:1) + myo-inositol => H+ + CMP + 1-phosphatidyl-1D-myo-inositol (1-18:0, 2-16:1)  (endoplasmic reticulum membrane)
   Genes: PIS1 [YPR113W]

12. CDP-diacylglycerol synthase (1-18:1, 2-16:1), ER membrane, EC 2.7.7.41
   H+ + phosphatidate (1-18:1, 2-16:1) + CTP <=> diphosphate + CDP-diacylglycerol (1-18:1, 2-16:1)  (endoplasmic reticulum membrane)
   Genes: CDS1 [YBR029C]

13. PI synthase (1-18:1, 2-16:1), ER membrane, EC 2.7.8.11
   CDP-diacylglycerol (1-18:1, 2-16:1) + myo-inositol => H+ + CMP + 1-phosphatidyl-1D-myo-inositol (1-18:1, 2-16:1)  (endoplasmic reticulum membrane)
   Genes: PIS1 [YPR113W]

14. CDP-diacylglycerol synthase (1-16:0, 2-18:1), ER membrane, EC 2.7.7.41
   H+ + phosphatidate (1-16:0, 2-18:1) + CTP <=> diphosphate + CDP-diacylglycerol (1-16:0, 2-18:1)  (endoplasmic reticulum membrane)
   Genes: CDS1 [YBR029C]

15. PI synthase (1-16:0, 2-18:1), ER membrane, EC 2.7.8.11
   CDP-diacylglycerol (1-16:0, 2-18:1) + myo-inositol => H+ + CMP + 1-phosphatidyl-1D-myo-inositol (1-16:0, 2-18:1)  (endoplasmic reticulum membrane)
   Genes: PIS1 [YPR113W]

16. CDP-diacylglycerol synthase (1-16:1, 2-18:1), ER membrane, EC 2.7.7.41
   H+ + phosphatidate (1-16:1, 2-18:1) + CTP <=> diphosphate + CDP-diacylglycerol (1-16:1, 2-18:1)  (endoplasmic reticulum membrane)
   Genes: CDS1 [YBR029C]

17. PI synthase (1-16:1, 2-18:1), ER membrane, EC 2.7.8.11
   CDP-diacylglycerol (1-16:1, 2-18:1) + myo-inositol => H+ + CMP + 1-phosphatidyl-1D-myo-inositol (1-16:1, 2-18:1)  (endoplasmic reticulum membrane)
   Genes: PIS1 [YPR113W]

18. CDP-diacylglycerol synthase (1-18:0, 2-18:1), ER membrane, EC 2.7.7.41
   H+ + phosphatidate (1-18:0, 2-18:1) + CTP <=> diphosphate + CDP-diacylglycerol (1-18:0, 2-18:1)  (endoplasmic reticulum membrane)
   Genes: CDS1 [YBR029C]

19. PI synthase (1-18:0, 2-18:1), ER membrane, EC 2.7.8.11
   CDP-diacylglycerol (1-18:0, 2-18:1) + myo-inositol => H+ + CMP + 1-phosphatidyl-1D-myo-inositol (1-18:0, 2-18:1)  (endoplasmic reticulum membrane)
   Genes: PIS1 [YPR113W]

20. CDP-diacylglycerol synthase (1-18:1, 2-18:1), ER membrane, EC 2.7.7.41
   H+ + phosphatidate (1-18:1, 2-18:1) + CTP <=> diphosphate + CDP-diacylglycerol (1-18:1, 2-18:1)  (endoplasmic reticulum membrane)
   Genes: CDS1 [YBR029C]

21. PI synthase (1-18:1, 2-18:1), ER membrane, EC 2.7.8.11
   CDP-diacylglycerol (1-18:1, 2-18:1) + myo-inositol => H+ + CMP + 1-phosphatidyl-1D-myo-inositol (1-18:1, 2-18:1)  (endoplasmic reticulum membrane)
   Genes: PIS1 [YPR113W]

22. CDP-diacylglycerol synthase (1-16:0, 2-16:1), mitochondrial membrane, EC 2.7.7.41
   phosphatidate (1-16:0, 2-16:1) + CTP + H+ <=> diphosphate + CDP-diacylglycerol (1-16:0, 2-16:1)  (mitochondrial membrane)
   Genes: CDS1 [YBR029C]

23. CDP-diacylglycerol synthase (1-16:1, 2-16:1), mitochondrial membrane, EC 2.7.7.41
   CTP + H+ + phosphatidate (1-16:1, 2-16:1) <=> diphosphate + CDP-diacylglycerol (1-16:1, 2-16:1)  (mitochondrial membrane)
   Genes: CDS1 [YBR029C]

24. CDP-diacylglycerol synthase (1-18:0, 2-16:1), mitochondrial membrane, EC 2.7.7.41
   CTP + H+ + phosphatidate (1-18:0, 2-16:1) <=> diphosphate + CDP-diacylglycerol (1-18:0, 2-16:1)  (mitochondrial membrane)
   Genes: CDS1 [YBR029C]

25. CDP-diacylglycerol synthase (1-18:1, 2-16:1), mitochondrial membrane, EC 2.7.7.41
   CTP + H+ + phosphatidate (1-18:1, 2-16:1) <=> diphosphate + CDP-diacylglycerol (1-18:1, 2-16:1)  (mitochondrial membrane)
   Genes: CDS1 [YBR029C]

26. CDP-diacylglycerol synthase (1-16:0, 2-18:1), mitochondrial membrane, EC 2.7.7.41
   CTP + H+ + phosphatidate (1-16:0, 2-18:1) <=> diphosphate + CDP-diacylglycerol (1-16:0, 2-18:1)  (mitochondrial membrane)
   Genes: CDS1 [YBR029C]

27. CDP-diacylglycerol synthase (1-16:1, 2-18:1), mitochondrial membrane, EC 2.7.7.41
   CTP + H+ + phosphatidate (1-16:1, 2-18:1) <=> diphosphate + CDP-diacylglycerol (1-16:1, 2-18:1)  (mitochondrial membrane)
   Genes: CDS1 [YBR029C]

28. phosphatidylinositol 4-kinase (1-16:0, 2-16:1), vacuolar membrane, EC 2.7.1.67
   1-phosphatidyl-1D-myo-inositol (1-16:0, 2-16:1) + ATP => H+ + ADP + 1-phosphatidyl-1D-myo-inositol 4-phosphate (1-16:0, 2-16:1)  (vacuolar membrane)
   Genes: LSB6 [YJL100W]

29. phosphatidylinositol 4-kinase (1-16:1, 2-16:1), vacuolar membrane, EC 2.7.1.67
   ATP + 1-phosphatidyl-1D-myo-inositol (1-16:1, 2-16:1) => H+ + ADP + 1-phosphatidyl-1D-myo-inositol 4-phosphate (1-16:1, 2-16:1)  (vacuolar membrane)
   Genes: LSB6 [YJL100W]

30. phosphatidylinositol 4-kinase (1-18:0, 2-16:1), vacuolar membrane, EC 2.7.1.67
   ATP + 1-phosphatidyl-1D-myo-inositol (1-18:0, 2-16:1) => H+ + ADP + 1-phosphatidyl-1D-myo-inositol 4-phosphate (1-18:0, 2-16:1)  (vacuolar membrane)
   Genes: LSB6 [YJL100W]

31. phosphatidylinositol 4-kinase (1-18:1, 2-16:1), vacuolar membrane, EC 2.7.1.67
   ATP + 1-phosphatidyl-1D-myo-inositol (1-18:1, 2-16:1) => H+ + ADP + 1-phosphatidyl-1D-myo-inositol 4-phosphate (1-18:1, 2-16:1)  (vacuolar membrane)
   Genes: LSB6 [YJL100W]

32. phosphatidylinositol 4-kinase (1-16:0, 2-18:1), vacuolar membrane, EC 2.7.1.67
   ATP + 1-phosphatidyl-1D-myo-inositol (1-16:0, 2-18:1) => H+ + ADP + 1-phosphatidyl-1D-myo-inositol 4-phosphate (1-16:0, 2-18:1)  (vacuolar membrane)
   Genes: LSB6 [YJL100W]

33. phosphatidylinositol 4-kinase (1-16:1, 2-18:1), vacuolar membrane, EC 2.7.1.67
   ATP + 1-phosphatidyl-1D-myo-inositol (1-16:1, 2-18:1) => H+ + ADP + 1-phosphatidyl-1D-myo-inositol 4-phosphate (1-16:1, 2-18:1)  (vacuolar membrane)
   Genes: LSB6 [YJL100W]

34. phosphatidylinositol 4-kinase (1-18:0, 2-18:1), vacuolar membrane, EC 2.7.1.67
   ATP + 1-phosphatidyl-1D-myo-inositol (1-18:0, 2-18:1) => H+ + ADP + 1-phosphatidyl-1D-myo-inositol 4-phosphate (1-18:0, 2-18:1)  (vacuolar membrane)
   Genes: LSB6 [YJL100W]

35. phosphatidylinositol 4-kinase (1-18:1, 2-18:1), vacuolar membrane, EC 2.7.1.67
   ATP + 1-phosphatidyl-1D-myo-inositol (1-18:1, 2-18:1) => H+ + ADP + 1-phosphatidyl-1D-myo-inositol 4-phosphate (1-18:1, 2-18:1)  (vacuolar membrane)
   Genes: LSB6 [YJL100W]

36. phosphatidylinositol 4-kinase (1-16:0, 2-16:1), nucleus, EC 2.7.1.67
   ATP + 1-phosphatidyl-1D-myo-inositol (1-16:0, 2-16:1) => ADP + H+ + 1-phosphatidyl-1D-myo-inositol 4-phosphate (1-16:0, 2-16:1)  (nucleus)
   Genes: PIK1 [YNL267W]

37. PI 4-P 5-kinase (1-16:0, 2-16:1), nucleus, EC 2.7.1.68
   ATP + 1-phosphatidyl-1D-myo-inositol 4-phosphate (1-16:0, 2-16:1) => ADP + H+ + 1-phosphatidyl-1D-myo-inositol 4,5-bisphosphate (1-16:0, 2-16:1)  (nucleus)
   Genes: MSS4 [YDR208W]

38. PI 4,5-P2 phospholipase C (1-16:0, 2-16:1), nucleus, EC 3.1.4.11
   H2O + 1-phosphatidyl-1D-myo-inositol 4,5-bisphosphate (1-16:0, 2-16:1) => 1D-myo-inositol 1,4,5-trisphosphate + H+ + diglyceride (1-16:0, 2-16:1)  (nucleus)
   Genes: PLC1 [YPL268W]

39. inositol-1,4,5-triphosphate 6-kinase, nucleus, EC 2.7.1.151
   1D-myo-inositol 1,4,5-trisphosphate + ATP + H+ => 1D-myo-inositol 1,4,5,6-tetrakisphosphate + ADP  (nucleus)
   Genes: ARG82 [YDR173C]

40. inositol-1,4,5,6- tetrakisphosphate 3-kinase, nucleus, EC 2.7.1.151
   1D-myo-inositol 1,4,5,6-tetrakisphosphate + ATP + H+ => ADP + myo-inositol 1,3,4,5,6-pentakisphosphate  (nucleus)
   Genes: ARG82 [YDR173C]

41. inositol-1,3,4,5,6-pentakisphosphate 2-kinase, EC 2.7.1.158
   ATP + H+ + myo-inositol 1,3,4,5,6-pentakisphosphate => ADP + myo-inositol hexakisphosphate  (nucleus)
   Genes: IPK1 [YDR315C]

42. inositol-1,4,5-trisphosphate 3-kinase, nucleus, EC 2.7.1.151
   1D-myo-inositol 1,4,5-trisphosphate + ATP + H+ => 1D-myo-inositol 1,3,4,5-tetrakisphosphate + ADP  (nucleus)
   Genes: ARG82 [YDR173C]

43. inositol-1,3,4,5-triphosphate 6-kinase, nucleus, EC 2.7.1.151
   1D-myo-inositol 1,3,4,5-tetrakisphosphate + ATP + H+ => ADP + myo-inositol 1,3,4,5,6-pentakisphosphate  (nucleus)
   Genes: ARG82 [YDR173C]

44. phosphatidylinositol 4-kinase (1-16:1, 2-16:1), nucleus, EC 2.7.1.67
   ATP + 1-phosphatidyl-1D-myo-inositol (1-16:1, 2-16:1) => ADP + H+ + 1-phosphatidyl-1D-myo-inositol 4-phosphate (1-16:1, 2-16:1)  (nucleus)
   Genes: PIK1 [YNL267W]

45. PI 4-P 5-kinase (1-16:1, 2-16:1), nucleus, EC 2.7.1.68
   ATP + 1-phosphatidyl-1D-myo-inositol 4-phosphate (1-16:1, 2-16:1) => ADP + H+ + 1-phosphatidyl-1D-myo-inositol 4,5-bisphosphate (1-16:1, 2-16:1)  (nucleus)
   Genes: MSS4 [YDR208W]

46. PI 4,5-P2 phospholipase C (1-16:1, 2-16:1), nucleus, EC 3.1.4.11
   H2O + 1-phosphatidyl-1D-myo-inositol 4,5-bisphosphate (1-16:1, 2-16:1) => 1D-myo-inositol 1,4,5-trisphosphate + H+ + diglyceride (1-16:1, 2-16:1)  (nucleus)
   Genes: PLC1 [YPL268W]

47. phosphatidylinositol 4-kinase (1-18:0, 2-16:1), nucleus, EC 2.7.1.67
   ATP + 1-phosphatidyl-1D-myo-inositol (1-18:0, 2-16:1) => ADP + H+ + 1-phosphatidyl-1D-myo-inositol 4-phosphate (1-18:0, 2-16:1)  (nucleus)
   Genes: PIK1 [YNL267W]

48. PI 4-P 5-kinase (1-18:0, 2-16:1), nucleus, EC 2.7.1.68
   ATP + 1-phosphatidyl-1D-myo-inositol 4-phosphate (1-18:0, 2-16:1) => ADP + H+ + 1-phosphatidyl-1D-myo-inositol 4,5-bisphosphate (1-18:0, 2-16:1)  (nucleus)
   Genes: MSS4 [YDR208W]

49. PI 4,5-P2 phospholipase C (1-18:0, 2-16:1), nucleus, EC 3.1.4.11
   H2O + 1-phosphatidyl-1D-myo-inositol 4,5-bisphosphate (1-18:0, 2-16:1) => 1D-myo-inositol 1,4,5-trisphosphate + H+ + diglyceride (1-18:0, 2-16:1)  (nucleus)
   Genes: PLC1 [YPL268W]

50. phosphatidylinositol 4-kinase (1-18:1, 2-16:1), nucleus, EC 2.7.1.67
   ATP + 1-phosphatidyl-1D-myo-inositol (1-18:1, 2-16:1) => ADP + H+ + 1-phosphatidyl-1D-myo-inositol 4-phosphate (1-18:1, 2-16:1)  (nucleus)
   Genes: PIK1 [YNL267W]

51. PI 4-P 5-kinase (1-18:1, 2-16:1), nucleus, EC 2.7.1.68
   ATP + 1-phosphatidyl-1D-myo-inositol 4-phosphate (1-18:1, 2-16:1) => ADP + H+ + 1-phosphatidyl-1D-myo-inositol 4,5-bisphosphate (1-18:1, 2-16:1)  (nucleus)
   Genes: MSS4 [YDR208W]

52. PI 4,5-P2 phospholipase C (1-18:1, 2-16:1), nucleus, EC 3.1.4.11
   H2O + 1-phosphatidyl-1D-myo-inositol 4,5-bisphosphate (1-18:1, 2-16:1) => 1D-myo-inositol 1,4,5-trisphosphate + H+ + diglyceride (1-18:1, 2-16:1)  (nucleus)
   Genes: PLC1 [YPL268W]

53. phosphatidylinositol 4-kinase (1-16:0, 2-18:1), nucleus, EC 2.7.1.67
   ATP + 1-phosphatidyl-1D-myo-inositol (1-16:0, 2-18:1) => ADP + H+ + 1-phosphatidyl-1D-myo-inositol 4-phosphate (1-16:0, 2-18:1)  (nucleus)
   Genes: PIK1 [YNL267W]

54. PI 4-P 5-kinase (1-16:0, 2-18:1), nucleus, EC 2.7.1.68
   ATP + 1-phosphatidyl-1D-myo-inositol 4-phosphate (1-16:0, 2-18:1) => ADP + H+ + 1-phosphatidyl-1D-myo-inositol 4,5-bisphosphate (1-16:0, 2-18:1)  (nucleus)
   Genes: MSS4 [YDR208W]

55. PI 4,5-P2 phospholipase C (1-16:0, 2-18:1), nucleus, EC 3.1.4.11
   H2O + 1-phosphatidyl-1D-myo-inositol 4,5-bisphosphate (1-16:0, 2-18:1) => 1D-myo-inositol 1,4,5-trisphosphate + H+ + diglyceride (1-16:0, 2-18:1)  (nucleus)
   Genes: PLC1 [YPL268W]

56. phosphatidylinositol 4-kinase (1-16:1, 2-18:1), nucleus, EC 2.7.1.67
   ATP + 1-phosphatidyl-1D-myo-inositol (1-16:1, 2-18:1) => ADP + H+ + 1-phosphatidyl-1D-myo-inositol 4-phosphate (1-16:1, 2-18:1)  (nucleus)
   Genes: PIK1 [YNL267W]

57. PI 4-P 5-kinase (1-16:1, 2-18:1), nucleus, EC 2.7.1.68
   ATP + 1-phosphatidyl-1D-myo-inositol 4-phosphate (1-16:1, 2-18:1) => ADP + H+ + 1-phosphatidyl-1D-myo-inositol 4,5-bisphosphate (1-16:1, 2-18:1)  (nucleus)
   Genes: MSS4 [YDR208W]

58. PI 4,5-P2 phospholipase C (1-16:1, 2-18:1), nucleus, EC 3.1.4.11
   H2O + 1-phosphatidyl-1D-myo-inositol 4,5-bisphosphate (1-16:1, 2-18:1) => 1D-myo-inositol 1,4,5-trisphosphate + H+ + diglyceride (1-16:1, 2-18:1)  (nucleus)
   Genes: PLC1 [YPL268W]

59. phosphatidylinositol 4-kinase (1-18:0, 2-18:1), nucleus, EC 2.7.1.67
   ATP + 1-phosphatidyl-1D-myo-inositol (1-18:0, 2-18:1) => ADP + H+ + 1-phosphatidyl-1D-myo-inositol 4-phosphate (1-18:0, 2-18:1)  (nucleus)
   Genes: PIK1 [YNL267W]

60. PI 4-P 5-kinase (1-18:0, 2-18:1), nucleus, EC 2.7.1.68
   ATP + 1-phosphatidyl-1D-myo-inositol 4-phosphate (1-18:0, 2-18:1) => ADP + H+ + 1-phosphatidyl-1D-myo-inositol 4,5-bisphosphate (1-18:0, 2-18:1)  (nucleus)
   Genes: MSS4 [YDR208W]

61. PI 4,5-P2 phospholipase C (1-18:0, 2-18:1), nucleus, EC 3.1.4.11
   H2O + 1-phosphatidyl-1D-myo-inositol 4,5-bisphosphate (1-18:0, 2-18:1) => 1D-myo-inositol 1,4,5-trisphosphate + H+ + diglyceride (1-18:0, 2-18:1)  (nucleus)
   Genes: PLC1 [YPL268W]

62. phosphatidylinositol 4-kinase (1-18:1, 2-18:1), nucleus, EC 2.7.1.67
   ATP + 1-phosphatidyl-1D-myo-inositol (1-18:1, 2-18:1) => ADP + H+ + 1-phosphatidyl-1D-myo-inositol 4-phosphate (1-18:1, 2-18:1)  (nucleus)
   Genes: PIK1 [YNL267W]

63. PI 4-P 5-kinase (1-18:1, 2-18:1), nucleus, EC 2.7.1.68
   ATP + 1-phosphatidyl-1D-myo-inositol 4-phosphate (1-18:1, 2-18:1) => ADP + H+ + 1-phosphatidyl-1D-myo-inositol 4,5-bisphosphate (1-18:1, 2-18:1)  (nucleus)
   Genes: MSS4 [YDR208W]

64. PI 4,5-P2 phospholipase C (1-18:1, 2-18:1), nucleus, EC 3.1.4.11
   H2O + 1-phosphatidyl-1D-myo-inositol 4,5-bisphosphate (1-18:1, 2-18:1) => 1D-myo-inositol 1,4,5-trisphosphate + H+ + diglyceride (1-18:1, 2-18:1)  (nucleus)
   Genes: PLC1 [YPL268W]

65. phosphatidylinositol 3-kinase (1-16:0, 2-16:1), vacuolar membrane, EC 2.7.1.137, 2.7.11.1
   1-phosphatidyl-1D-myo-inositol (1-16:0, 2-16:1) + ATP => H+ + ADP + 1-phosphatidyl-1D-myo-inositol 3-phosphate (1-16:0, 2-16:1)  (vacuolar membrane)
   Genes: VPS15 [YBR097W] and VPS34 [YLR240W]

66. PI 3-P 5-kinase (1-16:0, 2-16:1), vacuolar membrane, EC 2.7.1.150
   ATP + 1-phosphatidyl-1D-myo-inositol 3-phosphate (1-16:0, 2-16:1) => H+ + ADP + 1-phosphatidyl-1D-myo-inositol 3,5-bisphosphate (1-16:0, 2-16:1)  (vacuolar membrane)
   Genes: FAB1 [YFR019W]

67. phosphatidylinositol 3-kinase (1-16:1, 2-16:1), vacuolar membrane, EC 2.7.1.137, 2.7.11.1
   ATP + 1-phosphatidyl-1D-myo-inositol (1-16:1, 2-16:1) => H+ + ADP + 1-phosphatidyl-1D-myo-inositol 3-phosphate (1-16:1, 2-16:1)  (vacuolar membrane)
   Genes: VPS15 [YBR097W] and VPS34 [YLR240W]

68. PI 3-P 5-kinase (1-16:1, 2-16:1), vacuolar membrane, EC 2.7.1.150
   ATP + 1-phosphatidyl-1D-myo-inositol 3-phosphate (1-16:1, 2-16:1) => H+ + ADP + 1-phosphatidyl-1D-myo-inositol 3,5-bisphosphate (1-16:1, 2-16:1)  (vacuolar membrane)
   Genes: FAB1 [YFR019W]

69. phosphatidylinositol 3-kinase (1-18:0, 2-16:1), vacuolar membrane, EC 2.7.1.137, 2.7.11.1
   ATP + 1-phosphatidyl-1D-myo-inositol (1-18:0, 2-16:1) => H+ + ADP + 1-phosphatidyl-1D-myo-inositol 3-phosphate (1-18:0, 2-16:1)  (vacuolar membrane)
   Genes: VPS15 [YBR097W] and VPS34 [YLR240W]

70. PI 3-P 5-kinase (1-18:0, 2-16:1), vacuolar membrane, EC 2.7.1.150
   ATP + 1-phosphatidyl-1D-myo-inositol 3-phosphate (1-18:0, 2-16:1) => H+ + ADP + 1-phosphatidyl-1D-myo-inositol 3,5-bisphosphate (1-18:0, 2-16:1)  (vacuolar membrane)
   Genes: FAB1 [YFR019W]

71. phosphatidylinositol 3-kinase (1-18:1, 2-16:1), vacuolar membrane, EC 2.7.1.137, 2.7.11.1
   ATP + 1-phosphatidyl-1D-myo-inositol (1-18:1, 2-16:1) => H+ + ADP + 1-phosphatidyl-1D-myo-inositol 3-phosphate (1-18:1, 2-16:1)  (vacuolar membrane)
   Genes: VPS15 [YBR097W] and VPS34 [YLR240W]

72. PI 3-P 5-kinase (1-18:1, 2-16:1), vacuolar membrane, EC 2.7.1.150
   ATP + 1-phosphatidyl-1D-myo-inositol 3-phosphate (1-18:1, 2-16:1) => H+ + ADP + 1-phosphatidyl-1D-myo-inositol 3,5-bisphosphate (1-18:1, 2-16:1)  (vacuolar membrane)
   Genes: FAB1 [YFR019W]

73. phosphatidylinositol 3-kinase (1-16:0, 2-18:1), vacuolar membrane, EC 2.7.1.137, 2.7.11.1
   ATP + 1-phosphatidyl-1D-myo-inositol (1-16:0, 2-18:1) => H+ + ADP + 1-phosphatidyl-1D-myo-inositol 3-phosphate (1-16:0, 2-18:1)  (vacuolar membrane)
   Genes: VPS15 [YBR097W] and VPS34 [YLR240W]

74. PI 3-P 5-kinase (1-16:0, 2-18:1), vacuolar membrane, EC 2.7.1.150
   ATP + 1-phosphatidyl-1D-myo-inositol 3-phosphate (1-16:0, 2-18:1) => H+ + ADP + 1-phosphatidyl-1D-myo-inositol 3,5-bisphosphate (1-16:0, 2-18:1)  (vacuolar membrane)
   Genes: FAB1 [YFR019W]

75. phosphatidylinositol 3-kinase (1-16:1, 2-18:1), vacuolar membrane, EC 2.7.1.137, 2.7.11.1
   ATP + 1-phosphatidyl-1D-myo-inositol (1-16:1, 2-18:1) => H+ + ADP + 1-phosphatidyl-1D-myo-inositol 3-phosphate (1-16:1, 2-18:1)  (vacuolar membrane)
   Genes: VPS15 [YBR097W] and VPS34 [YLR240W]

76. PI 3-P 5-kinase (1-16:1, 2-18:1), vacuolar membrane, EC 2.7.1.150
   ATP + 1-phosphatidyl-1D-myo-inositol 3-phosphate (1-16:1, 2-18:1) => H+ + ADP + 1-phosphatidyl-1D-myo-inositol 3,5-bisphosphate (1-16:1, 2-18:1)  (vacuolar membrane)
   Genes: FAB1 [YFR019W]

77. phosphatidylinositol 3-kinase (1-18:0, 2-18:1), vacuolar membrane, EC 2.7.1.137, 2.7.11.1
   ATP + 1-phosphatidyl-1D-myo-inositol (1-18:0, 2-18:1) => H+ + ADP + 1-phosphatidyl-1D-myo-inositol 3-phosphate (1-18:0, 2-18:1)  (vacuolar membrane)
   Genes: VPS15 [YBR097W] and VPS34 [YLR240W]

78. PI 3-P 5-kinase (1-18:0, 2-18:1), vacuolar membrane, EC 2.7.1.150
   ATP + 1-phosphatidyl-1D-myo-inositol 3-phosphate (1-18:0, 2-18:1) => H+ + ADP + 1-phosphatidyl-1D-myo-inositol 3,5-bisphosphate (1-18:0, 2-18:1)  (vacuolar membrane)
   Genes: FAB1 [YFR019W]

79. phosphatidylinositol 3-kinase (1-18:1, 2-18:1), vacuolar membrane, EC 2.7.1.137, 2.7.11.1
   ATP + 1-phosphatidyl-1D-myo-inositol (1-18:1, 2-18:1) => H+ + ADP + 1-phosphatidyl-1D-myo-inositol 3-phosphate (1-18:1, 2-18:1)  (vacuolar membrane)
   Genes: VPS15 [YBR097W] and VPS34 [YLR240W]

80. PI 3-P 5-kinase (1-18:1, 2-18:1), vacuolar membrane, EC 2.7.1.150
   ATP + 1-phosphatidyl-1D-myo-inositol 3-phosphate (1-18:1, 2-18:1) => H+ + ADP + 1-phosphatidyl-1D-myo-inositol 3,5-bisphosphate (1-18:1, 2-18:1)  (vacuolar membrane)
   Genes: FAB1 [YFR019W]

81. PI 4,5-P2 phospholipase C (1-16:0, 2-16:1), cytoplasm, EC 3.1.4.11
   H2O + 1-phosphatidyl-1D-myo-inositol 4,5-bisphosphate (1-16:0, 2-16:1) => H+ + diglyceride (1-16:0, 2-16:1) + 1D-myo-inositol 1,4,5-trisphosphate  (cytoplasm)
   Genes: PLC1 [YPL268W]

82. PI 4,5-P2 phospholipase C (1-16:1, 2-16:1), cytoplasm, EC 3.1.4.11
   H2O + 1-phosphatidyl-1D-myo-inositol 4,5-bisphosphate (1-16:1, 2-16:1) => H+ + 1D-myo-inositol 1,4,5-trisphosphate + diglyceride (1-16:1, 2-16:1)  (cytoplasm)
   Genes: PLC1 [YPL268W]

83. PI 4,5-P2 phospholipase C (1-18:0, 2-16:1), cytoplasm, EC 3.1.4.11
   H2O + 1-phosphatidyl-1D-myo-inositol 4,5-bisphosphate (1-18:0, 2-16:1) => H+ + 1D-myo-inositol 1,4,5-trisphosphate + diglyceride (1-18:0, 2-16:1)  (cytoplasm)
   Genes: PLC1 [YPL268W]

84. PI 4,5-P2 phospholipase C (1-18:1, 2-16:1), cytoplasm, EC 3.1.4.11
   H2O + 1-phosphatidyl-1D-myo-inositol 4,5-bisphosphate (1-18:1, 2-16:1) => H+ + 1D-myo-inositol 1,4,5-trisphosphate + diglyceride (1-18:1, 2-16:1)  (cytoplasm)
   Genes: PLC1 [YPL268W]

85. PI 4,5-P2 phospholipase C (1-16:0, 2-18:1), cytoplasm, EC 3.1.4.11
   H2O + 1-phosphatidyl-1D-myo-inositol 4,5-bisphosphate (1-16:0, 2-18:1) => H+ + 1D-myo-inositol 1,4,5-trisphosphate + diglyceride (1-16:0, 2-18:1)  (cytoplasm)
   Genes: PLC1 [YPL268W]

86. PI 4,5-P2 phospholipase C (1-16:1, 2-18:1), cytoplasm, EC 3.1.4.11
   H2O + 1-phosphatidyl-1D-myo-inositol 4,5-bisphosphate (1-16:1, 2-18:1) => H+ + 1D-myo-inositol 1,4,5-trisphosphate + diglyceride (1-16:1, 2-18:1)  (cytoplasm)
   Genes: PLC1 [YPL268W]

87. PI 4,5-P2 phospholipase C (1-18:0, 2-18:1), cytoplasm, EC 3.1.4.11
   H2O + 1-phosphatidyl-1D-myo-inositol 4,5-bisphosphate (1-18:0, 2-18:1) => H+ + 1D-myo-inositol 1,4,5-trisphosphate + diglyceride (1-18:0, 2-18:1)  (cytoplasm)
   Genes: PLC1 [YPL268W]

88. PI 4,5-P2 phospholipase C (1-18:1, 2-18:1), cytoplasm, EC 3.1.4.11
   H2O + 1-phosphatidyl-1D-myo-inositol 4,5-bisphosphate (1-18:1, 2-18:1) => H+ + 1D-myo-inositol 1,4,5-trisphosphate + diglyceride (1-18:1, 2-18:1)  (cytoplasm)
   Genes: PLC1 [YPL268W]

89. PI 3-P phosphatase (1-16:0, 2-16:1), ER membrane, EC 3.1.3.-
   H2O + 1-phosphatidyl-1D-myo-inositol 3-phosphate (1-16:0, 2-16:1) => phosphate + 1-phosphatidyl-1D-myo-inositol (1-16:0, 2-16:1)  (endoplasmic reticulum membrane)
   Genes: SAC1 [YKL212W]

90. PI 3-P phosphatase (1-16:1, 2-16:1), ER membrane, EC 3.1.3.-
   H2O + 1-phosphatidyl-1D-myo-inositol 3-phosphate (1-16:1, 2-16:1) => phosphate + 1-phosphatidyl-1D-myo-inositol (1-16:1, 2-16:1)  (endoplasmic reticulum membrane)
   Genes: SAC1 [YKL212W]

91. PI 3-P phosphatase (1-18:0, 2-16:1), ER membrane, EC 3.1.3.-
   H2O + 1-phosphatidyl-1D-myo-inositol 3-phosphate (1-18:0, 2-16:1) => phosphate + 1-phosphatidyl-1D-myo-inositol (1-18:0, 2-16:1)  (endoplasmic reticulum membrane)
   Genes: SAC1 [YKL212W]

92. PI 3-P phosphatase (1-18:1, 2-16:1), ER membrane, EC 3.1.3.-
   H2O + 1-phosphatidyl-1D-myo-inositol 3-phosphate (1-18:1, 2-16:1) => phosphate + 1-phosphatidyl-1D-myo-inositol (1-18:1, 2-16:1)  (endoplasmic reticulum membrane)
   Genes: SAC1 [YKL212W]

93. PI 3-P phosphatase (1-16:0, 2-18:1), ER membrane, EC 3.1.3.-
   H2O + 1-phosphatidyl-1D-myo-inositol 3-phosphate (1-16:0, 2-18:1) => phosphate + 1-phosphatidyl-1D-myo-inositol (1-16:0, 2-18:1)  (endoplasmic reticulum membrane)
   Genes: SAC1 [YKL212W]

94. PI 3-P phosphatase (1-16:1, 2-18:1), ER membrane, EC 3.1.3.-
   H2O + 1-phosphatidyl-1D-myo-inositol 3-phosphate (1-16:1, 2-18:1) => phosphate + 1-phosphatidyl-1D-myo-inositol (1-16:1, 2-18:1)  (endoplasmic reticulum membrane)
   Genes: SAC1 [YKL212W]

95. PI 3-P phosphatase (1-18:0, 2-18:1), ER membrane, EC 3.1.3.-
   H2O + 1-phosphatidyl-1D-myo-inositol 3-phosphate (1-18:0, 2-18:1) => phosphate + 1-phosphatidyl-1D-myo-inositol (1-18:0, 2-18:1)  (endoplasmic reticulum membrane)
   Genes: SAC1 [YKL212W]

96. PI 3-P phosphatase (1-18:1, 2-18:1), ER membrane, EC 3.1.3.-
   H2O + 1-phosphatidyl-1D-myo-inositol 3-phosphate (1-18:1, 2-18:1) => phosphate + 1-phosphatidyl-1D-myo-inositol (1-18:1, 2-18:1)  (endoplasmic reticulum membrane)
   Genes: SAC1 [YKL212W]

97. PI 3-P phosphatase (1-16:0, 2-16:1), Golgi membrane, EC 3.1.3.-
   H2O + 1-phosphatidyl-1D-myo-inositol 3-phosphate (1-16:0, 2-16:1) => phosphate + 1-phosphatidyl-1D-myo-inositol (1-16:0, 2-16:1)  (Golgi membrane)
   Genes: SAC1 [YKL212W]

98. phosphatidylinositol 4-kinase (1-16:0, 2-16:1), Golgi membrane, EC 2.7.1.67
   1-phosphatidyl-1D-myo-inositol (1-16:0, 2-16:1) + ATP => H+ + ADP + 1-phosphatidyl-1D-myo-inositol 4-phosphate (1-16:0, 2-16:1)  (Golgi membrane)
   Genes: FRQ1 [YDR373W] and PIK1 [YNL267W]

99. PI 4-P phosphatase (1-16:0, 2-16:1), Golgi membrane, EC 3.1.3.-
   H2O + 1-phosphatidyl-1D-myo-inositol 4-phosphate (1-16:0, 2-16:1) => phosphate + 1-phosphatidyl-1D-myo-inositol (1-16:0, 2-16:1)  (Golgi membrane)
   Genes: SAC1 [YKL212W]

100. PI 3-P phosphatase (1-16:1, 2-16:1), Golgi membrane, EC 3.1.3.-
   H2O + 1-phosphatidyl-1D-myo-inositol 3-phosphate (1-16:1, 2-16:1) => phosphate + 1-phosphatidyl-1D-myo-inositol (1-16:1, 2-16:1)  (Golgi membrane)
   Genes: SAC1 [YKL212W]

101. phosphatidylinositol 4-kinase (1-16:1, 2-16:1), Golgi membrane, EC 2.7.1.67
   ATP + 1-phosphatidyl-1D-myo-inositol (1-16:1, 2-16:1) => H+ + ADP + 1-phosphatidyl-1D-myo-inositol 4-phosphate (1-16:1, 2-16:1)  (Golgi membrane)
   Genes: FRQ1 [YDR373W] and PIK1 [YNL267W]

102. PI 4-P phosphatase (1-16:1, 2-16:1), Golgi membrane, EC 3.1.3.-
   H2O + 1-phosphatidyl-1D-myo-inositol 4-phosphate (1-16:1, 2-16:1) => phosphate + 1-phosphatidyl-1D-myo-inositol (1-16:1, 2-16:1)  (Golgi membrane)
   Genes: SAC1 [YKL212W]

103. PI 3-P phosphatase (1-18:0, 2-16:1), Golgi membrane, EC 3.1.3.-
   H2O + 1-phosphatidyl-1D-myo-inositol 3-phosphate (1-18:0, 2-16:1) => phosphate + 1-phosphatidyl-1D-myo-inositol (1-18:0, 2-16:1)  (Golgi membrane)
   Genes: SAC1 [YKL212W]

104. phosphatidylinositol 4-kinase (1-18:0, 2-16:1), Golgi membrane, EC 2.7.1.67
   ATP + 1-phosphatidyl-1D-myo-inositol (1-18:0, 2-16:1) => H+ + ADP + 1-phosphatidyl-1D-myo-inositol 4-phosphate (1-18:0, 2-16:1)  (Golgi membrane)
   Genes: FRQ1 [YDR373W] and PIK1 [YNL267W]

105. PI 4-P phosphatase (1-18:0, 2-16:1), Golgi membrane, EC 3.1.3.-
   H2O + 1-phosphatidyl-1D-myo-inositol 4-phosphate (1-18:0, 2-16:1) => phosphate + 1-phosphatidyl-1D-myo-inositol (1-18:0, 2-16:1)  (Golgi membrane)
   Genes: SAC1 [YKL212W]

106. PI 3-P phosphatase (1-18:1, 2-16:1), Golgi membrane, EC 3.1.3.-
   H2O + 1-phosphatidyl-1D-myo-inositol 3-phosphate (1-18:1, 2-16:1) => phosphate + 1-phosphatidyl-1D-myo-inositol (1-18:1, 2-16:1)  (Golgi membrane)
   Genes: SAC1 [YKL212W]

107. phosphatidylinositol 4-kinase (1-18:1, 2-16:1), Golgi membrane, EC 2.7.1.67
   ATP + 1-phosphatidyl-1D-myo-inositol (1-18:1, 2-16:1) => H+ + ADP + 1-phosphatidyl-1D-myo-inositol 4-phosphate (1-18:1, 2-16:1)  (Golgi membrane)
   Genes: FRQ1 [YDR373W] and PIK1 [YNL267W]

108. PI 4-P phosphatase (1-18:1, 2-16:1), Golgi membrane, EC 3.1.3.-
   H2O + 1-phosphatidyl-1D-myo-inositol 4-phosphate (1-18:1, 2-16:1) => phosphate + 1-phosphatidyl-1D-myo-inositol (1-18:1, 2-16:1)  (Golgi membrane)
   Genes: SAC1 [YKL212W]

109. PI 3-P phosphatase (1-16:0, 2-18:1), Golgi membrane, EC 3.1.3.-
   H2O + 1-phosphatidyl-1D-myo-inositol 3-phosphate (1-16:0, 2-18:1) => phosphate + 1-phosphatidyl-1D-myo-inositol (1-16:0, 2-18:1)  (Golgi membrane)
   Genes: SAC1 [YKL212W]

110. phosphatidylinositol 4-kinase (1-16:0, 2-18:1), Golgi membrane, EC 2.7.1.67
   ATP + 1-phosphatidyl-1D-myo-inositol (1-16:0, 2-18:1) => H+ + ADP + 1-phosphatidyl-1D-myo-inositol 4-phosphate (1-16:0, 2-18:1)  (Golgi membrane)
   Genes: FRQ1 [YDR373W] and PIK1 [YNL267W]

111. PI 4-P phosphatase (1-16:0, 2-18:1), Golgi membrane, EC 3.1.3.-
   H2O + 1-phosphatidyl-1D-myo-inositol 4-phosphate (1-16:0, 2-18:1) => phosphate + 1-phosphatidyl-1D-myo-inositol (1-16:0, 2-18:1)  (Golgi membrane)
   Genes: SAC1 [YKL212W]

112. PI 3-P phosphatase (1-16:1, 2-18:1), Golgi membrane, EC 3.1.3.-
   H2O + 1-phosphatidyl-1D-myo-inositol 3-phosphate (1-16:1, 2-18:1) => phosphate + 1-phosphatidyl-1D-myo-inositol (1-16:1, 2-18:1)  (Golgi membrane)
   Genes: SAC1 [YKL212W]

Subsystem: Phosphatidylinositol signaling system